Nitrotoluene degradation - Candidatus Dehalogenimonas loeffleri
KEGG pathway dlf00633
Organism: Candidatus Dehalogenimonas loeffleri (Prokaryotes > Bacteria > Chloroflexota > Dehalogenimonas)
Derived from the reference map by orthology, which does not show that the pathway is active here.
Only part of this genome's gene assignments is listed here.
Class: Metabolism > Xenobiotics biodegradation and metabolism

Reactions:
  2,4-Diamino-6-nitrotoluene <=> 2,4-Diamino-6-hydroxylaminotoluene (R08034, EC 1.2.7.1). Catalysed by pyruvate ferredoxin oxidoreductase beta subunit: porB (V8247_08875).
